Organism: Schaalia cardiffensis F0333. Proteins placed by automatic annotation (unreviewed entries).

Sub-pathway: 7,8-dihydroneopterin triphosphate from GTP
Step 1 of 1: GTP cyclohydrolase I (EC 3.5.4.16). Genes: folE (HMPREF9004_1227, N6W617)
  GTP + H2O = 7,8-dihydroneopterin 3'-triphosphate + formate + H(+) [RHEA:17473]

Pathway: 7,8-dihydroneopterin triphosphate biosynthesis (cofactor biosynthesis) in Schaalia cardiffensis F0333.
